Cytoskeleton organisation > actin and tubulin folding > post-CCT Tubulin folding pathway > TFC tubulin folding cofactors > cofactor (TFC-D)
Vaccinium macrocarpon, MapMan bin assignment (PLAZA 5.0)

Identifier: 20.3.3.1.4
Parent bin: Cytoskeleton organisation > actin and tubulin folding > post-CCT Tubulin folding pathway > TFC tubulin folding cofactors

Genes assigned to this bin (1):
- vmacro13419
